# Lysine degradation - Marinitoga aeolica
KEGG pathway maeo00310
Organism: Marinitoga aeolica (Prokaryotes > Bacteria > Thermotogota > Marinitoga)
Genes are placed on KEGG's reference pathway by orthology. The organism may not use every step.
Only part of this genome's gene assignments is listed here.
Class: Metabolism > Amino acid metabolism

## Reactions
Acetoacetyl-CoA => Acetyl-CoA. 2 Acetyl-CoA <=> CoA + Acetoacetyl-CoA (R00238, EC 2.3.1.9). Catalysed by acetyl-CoA C-acetyltransferase: JRV97_01845.
Enzyme N6-(dihydrolipoyl)lysine => Enzyme N6-(lipoyl)lysine. Enzyme N6-(dihydrolipoyl)lysine + NAD+ <=> Enzyme N6-(lipoyl)lysine + NADH + H+ (R07618, EC 1.8.1.4). Catalysed by dihydrolipoyl dehydrogenase: lpdA (JRV97_00050), lpdA (JRV97_08045).
L-Lysine <=> (3S)-3,6-Diaminohexanoate (R00461, EC 5.4.3.2). Catalysed by lysine 2,3-aminomutase: ablA (JRV97_01880).
Acetoacetate + Butanoyl-CoA => Acetoacetyl-CoA. Butanoyl-CoA + Acetoacetate <=> Butanoic acid + Acetoacetyl-CoA (R01365, EC 2.8.3.9). Catalysed by acetate CoA/acetoacetate CoA-transferase alpha subunit: JRV97_01905; acetate CoA/acetoacetate CoA-transferase beta subunit: JRV97_01900.
